Lipid metabolism > lipid trafficking > endoplasmic reticulum-plastid lipid transfer
Pisum sativum, MapMan bin assignment (PLAZA 5.0)

Identifier: 5.8.2
Parent bin: Lipid metabolism > lipid trafficking
Child terms with annotated genes: Lipid metabolism > lipid trafficking > endoplasmic reticulum-plastid lipid transfer > phospholipid transverse translocation (28); Lipid metabolism > lipid trafficking > endoplasmic reticulum-plastid lipid transfer > TGD lipid importer complex (4); Lipid metabolism > lipid trafficking > endoplasmic reticulum-plastid lipid transfer > lipid trafficking cofactor (TGD4) (1); Lipid metabolism > lipid trafficking > endoplasmic reticulum-plastid lipid transfer > lipid trafficking cofactor (TGD5) (1); Lipid metabolism > lipid trafficking > endoplasmic reticulum-plastid lipid transfer > long-chain acyl-CoA synthetase (LACS9) (3)

Lipid metabolism > lipid trafficking > endoplasmic reticulum-plastid lipid transfer > phospholipid transverse translocation (28):
Psat0s3063g0160, Psat0s3755g0040, Psat0s3755g0080, Psat1g015320, Psat1g021120, Psat1g027720, Psat1g057440, Psat2g088720, Psat3g087600, Psat3g119960, Psat3g205920, Psat4g038760, Psat4g044160, Psat4g113880, Psat4g129440, Psat4g179560, Psat4g186080, Psat5g199480, Psat5g219920, Psat5g220320, Psat5g230160, Psat5g291400, Psat5g297240, Psat6g048920, Psat6g048960,
Psat7g124120, Psat7g150320, Psat7g171360

Lipid metabolism > lipid trafficking > endoplasmic reticulum-plastid lipid transfer > TGD lipid importer complex (4):
Psat3g104760, Psat2g021160, Psat5g187680, Psat5g221840

Lipid metabolism > lipid trafficking > endoplasmic reticulum-plastid lipid transfer > lipid trafficking cofactor (TGD4) (1):
- Psat1g149840

Lipid metabolism > lipid trafficking > endoplasmic reticulum-plastid lipid transfer > lipid trafficking cofactor (TGD5) (1):
- Psat5g038360

Lipid metabolism > lipid trafficking > endoplasmic reticulum-plastid lipid transfer > long-chain acyl-CoA synthetase (LACS9) (3):
- Psat5g088080
- Psat5g104800
- Psat6g041040
